L-lysine biosynthesis via AAA pathway in Natronobacterium haloterrestre

Class: Amino-acid biosynthesis. Proteins placed by automatic annotation (unreviewed entries).

Sub-pathway: L-lysine from L-alpha-aminoadipate (Thermus route)
Step 2 of 5: [amino-group carrier protein]-L-2-aminoadipate 6-kinase (EC 2.7.2.17); [amino-group carrier protein]-L-glutamate 6-kinase (EC 2.7.2.19). Genes: lysZ (SAMN05444422_10697, A0A1I1HPD2)
  [amino-group carrier protein]-C-terminal-N-(1,4-dicarboxybutan-1-yl)-L-glutamine + ATP = [amino-group carrier protein]-C-terminal-N-(1-carboxy-5-phosphooxy-5-oxopentan-1-yl)-L-glutamine + ADP [RHEA:41944]
  [amino-group carrier protein]-C-terminal-gamma-(L-glutamyl)-L-glutamate + ATP = [amino-group carrier protein]-C-terminal-gamma-(5-phospho-L-glutamyl)-L-glutamate + ADP [RHEA:52632]
Step 3 of 5: [amino-group carrier protein]-6-phospho-L-2-aminoadipate reductase (EC 1.2.1.103); [amino-group carrier protein]-5-phospho-L-glutamate reductase (EC 1.2.1.106). Genes: lysY (SAMN05444422_10696, A0A1I1HNL6)
  [amino-group carrier protein]-C-terminal-N-(1-carboxy-5-oxopentan-1-yl)-L-glutamine + phosphate + NADP(+) = [amino-group carrier protein]-C-terminal-N-(1-carboxy-5-phosphooxy-5-oxopentan-1-yl)-L-glutamine + NADPH + H(+) [RHEA:41948]
  [amino-group carrier protein]-C-terminal-gamma-(L-glutamyl-5-semialdehyde)-L-glutamate + phosphate + NADP(+) = [amino-group carrier protein]-C-terminal-gamma-(5-phospho-L-glutamyl)-L-glutamate + NADPH + H(+) [RHEA:52668]
Step 4 of 5: [amino group carrier protein]-gamma-(L-lysyl)-L-glutamate aminotransferase (EC 2.6.1.118); [amino-group carrier protein]-gamma-(L-ornithyl)-L-glutamate aminotransferase (EC 2.6.1.124). Genes: lysJ (SAMN05444422_10698, A0A1I1HPM8)
  [amino-group carrier protein]-C-terminal-gamma-(L-lysyl)-L-glutamate + 2-oxoglutarate = [amino-group carrier protein]-C-terminal-N-(1-carboxy-5-oxopentan-1-yl)-L-glutamine + L-glutamate [RHEA:41952]
  [amino-group carrier protein]-C-terminal-gamma-(L-ornithyl)-L-glutamate + 2-oxoglutarate = [amino-group carrier protein]-C-terminal-gamma-(L-glutamyl-5-semialdehyde)-L-glutamate + L-glutamate [RHEA:52672]
Step 5 of 5: [amino group carrier protein]-lysine hydrolase (EC 3.5.1.130); [amino group carrier protein]-ornithine hydrolase (EC 3.5.1.132). Genes: lysK (SAMN05444422_10699, A0A1I1HPJ8)
  [amino-group carrier protein]-C-terminal-gamma-(L-lysyl)-L-glutamate + H2O = [amino-group carrier protein]-C-terminal-L-glutamate + L-lysine [RHEA:48684]
  [amino-group carrier protein]-C-terminal-gamma-(L-ornithyl)-L-glutamate + H2O = [amino-group carrier protein]-C-terminal-L-glutamate + L-ornithine [RHEA:52676]
